A KEGG organism pathway
Organism: Neisseria bacilliformis (Prokaryotes > Bacteria > Betaproteobacteria > Neisseria)
Projected from a reference pathway through KEGG orthologs, so not all of it need apply to this organism.

Reactions:
* Phenylpyruvate <=> L-Phenylalanine. L-Phenylalanine + 2-Oxoglutarate <=> Phenylpyruvate + L-Glutamate (R00694, EC 2.6.1.1, 2.6.1.9). Catalysed by aspartate aminotransferase: H3L91_08440; histidinol-phosphate aminotransferase: H3L91_08935.

This pathway is Phenylalanine metabolism - Neisseria bacilliformis.
KEGG pathway nbc00360
Class: Metabolism > Amino acid metabolism
